7-cyano-7-deazaguanine biosynthesis in Haloterrigena turkmenica DSM 5511

Class: Purine metabolism. Proteins placed by automatic annotation (unreviewed entries).

Member: 7-carboxy-7-deazaguanine synthase (EC 4.3.99.3). Genes: queE (Htur_1392, D2RQ21)
  6-carboxy-5,6,7,8-tetrahydropterin + H(+) = 7-carboxy-7-carbaguanine + NH4(+) [RHEA:27974]
Member: 7-cyano-7-deazaguanine synthase (EC 6.3.4.20). Genes: queC (Htur_1393, D2RQ22)
  7-carboxy-7-carbaguanine + NH4(+) + 2 ATP = 7-cyano-7-carbaguanine + 2 AMP + 2 diphosphate + 2 H(+) [RHEA:27982]
